Organism: Lotus japonicus
Source: MapMan bin assignment (PLAZA 5.0)

Subunit 3 (1):
Lj4g0008450

Subunit 12 (2):
Lj2g0005437, Lj2g0023891

Subunit 4 (3):
Lj3g0026600, Lj5g0017254, Lj6g0012975

Subunit 5 (4):
Lj3g0017099, Lj2g0011075, Lj1g0025299, Lj4g0022214

Subunit 6 (2):
Lj2g0002682 LjContig00564g0007738

Subunit 7 (5):
Lj5g0020726, Lj2g0015661, Lj6g0006771, Lj2g0017435, Lj5g0005689

Subunit 8 (3):
Lj5g0006202, Lj5g0017482, Lj5g0021224

Subunit 9 (2):
Lj4g0028172 Lj6g0010863

Subunit 10 (4):
Lj2g0005470, Lj2g0012017, Lj2g0013677, Lj2g0021234

Subunit 11 (3):
Lj1g0022776, Lj3g0019679, Lj6g0017568

MapMan bin: RNA biosynthesis > DNA-dependent RNA polymerase (Pol) complexes > Pol I-V shared regulatory components
Identifier: 15.1.6
Parent bin: RNA biosynthesis > DNA-dependent RNA polymerase (Pol) complexes
Child terms with annotated genes: RNA biosynthesis > DNA-dependent RNA polymerase (Pol) complexes > Pol I-V shared regulatory components > subunit 3 (1); RNA biosynthesis > DNA-dependent RNA polymerase (Pol) complexes > Pol I-V shared regulatory components > subunit 12 (2); RNA biosynthesis > DNA-dependent RNA polymerase (Pol) complexes > Pol I-V shared regulatory components > subunit 4 (3); RNA biosynthesis > DNA-dependent RNA polymerase (Pol) complexes > Pol I-V shared regulatory components > subunit 5 (4); RNA biosynthesis > DNA-dependent RNA polymerase (Pol) complexes > Pol I-V shared regulatory components > subunit 6 (2); RNA biosynthesis > DNA-dependent RNA polymerase (Pol) complexes > Pol I-V shared regulatory components > subunit 7 (5); RNA biosynthesis > DNA-dependent RNA polymerase (Pol) complexes > Pol I-V shared regulatory components > subunit 8 (3); RNA biosynthesis > DNA-dependent RNA polymerase (Pol) complexes > Pol I-V shared regulatory components > subunit 9 (2); RNA biosynthesis > DNA-dependent RNA polymerase (Pol) complexes > Pol I-V shared regulatory components > subunit 10 (4); RNA biosynthesis > DNA-dependent RNA polymerase (Pol) complexes > Pol I-V shared regulatory components > subunit 11 (3)
